Pathway: Fatty acid degradation - Streptomyces ambofaciens
KEGG pathway samb00071
Organism: Streptomyces ambofaciens (Prokaryotes > Bacteria > Actinomycetota > Streptomyces)
Derived from the reference map by orthology, which does not show that the pathway is active here.
Class: Metabolism > Lipid metabolism

beta-Oxidation (module M00087, complete in this genome):
1) Palmitoyl-CoA => trans-Hexadec-2-enoyl-CoA. Palmitoyl-CoA + FAD <=> trans-Hexadec-2-enoyl-CoA + FADH2 (R01279, EC 1.3.8.7, 1.3.8.8). Catalysed by acyl-CoA dehydrogenase: SAM23877_1749, SAM23877_0488, SAM23877_5698; long-chain-acyl-CoA dehydrogenase: SAM23877_2809.
2) trans-Hexadec-2-enoyl-CoA <=> (S)-3-Hydroxyhexadecanoyl-CoA. (S)-3-Hydroxyhexadecanoyl-CoA <=> trans-Hexadec-2-enoyl-CoA + H2O (R04738, EC 4.2.1.17). Catalysed by enoyl-CoA hydratase: echA (SAM23877_5198); 3-hydroxyacyl-CoA dehydrogenase / enoyl-CoA hydratase / 3-hydroxybutyryl-CoA epimerase: SAM23877_6384.
3) (S)-3-Hydroxyhexadecanoyl-CoA <=> 3-Oxopalmitoyl-CoA. (S)-3-Hydroxyhexadecanoyl-CoA + NAD+ <=> 3-Oxopalmitoyl-CoA + NADH + H+ (R04737, EC 1.1.1.35). Catalysed by 3-hydroxyacyl-CoA dehydrogenase / enoyl-CoA hydratase / 3-hydroxybutyryl-CoA epimerase: SAM23877_6384.
4) 3-Oxopalmitoyl-CoA <=> Tetradecanoyl-CoA + Acetyl-CoA. Tetradecanoyl-CoA + Acetyl-CoA <=> CoA + 3-Oxopalmitoyl-CoA (R03991, EC 2.3.1.16). Catalysed by acetyl-CoA acyltransferase: fadA (SAM23877_5745).
5) Tetradecanoyl-CoA => trans-Tetradec-2-enoyl-CoA. Tetradecanoyl-CoA + FAD <=> trans-Tetradec-2-enoyl-CoA + FADH2 (R03990, EC 1.3.8.7, 1.3.8.8). Catalysed by acyl-CoA dehydrogenase: SAM23877_1749, SAM23877_0488, SAM23877_5698; long-chain-acyl-CoA dehydrogenase: SAM23877_2809.
6) trans-Tetradec-2-enoyl-CoA <=> (S)-3-Hydroxytetradecanoyl-CoA. (S)-3-Hydroxytetradecanoyl-CoA <=> trans-Tetradec-2-enoyl-CoA + H2O (R04740, EC 4.2.1.17). Catalysed by enoyl-CoA hydratase: echA; 3-hydroxyacyl-CoA dehydrogenase / enoyl-CoA hydratase / 3-hydroxybutyryl-CoA epimerase: SAM23877_6384.
7) (S)-3-Hydroxytetradecanoyl-CoA <=> 3-Oxotetradecanoyl-CoA. (S)-3-Hydroxytetradecanoyl-CoA + NAD+ <=> 3-Oxotetradecanoyl-CoA + NADH (R04739, EC 1.1.1.35). Catalysed by 3-hydroxyacyl-CoA dehydrogenase / enoyl-CoA hydratase / 3-hydroxybutyryl-CoA epimerase: SAM23877_6384.
8) 3-Oxotetradecanoyl-CoA <=> Lauroyl-CoA + Acetyl-CoA. Lauroyl-CoA + Acetyl-CoA <=> CoA + 3-Oxotetradecanoyl-CoA (R03858, EC 2.3.1.16). Catalysed by acetyl-CoA acyltransferase: fadA.
9) Lauroyl-CoA => 2-trans-Dodecenoyl-CoA. Lauroyl-CoA + FAD <=> 2-trans-Dodecenoyl-CoA + FADH2 (R03857, EC 1.3.8.7, 1.3.8.8). Catalysed by acyl-CoA dehydrogenase: SAM23877_1749, SAM23877_0488, SAM23877_5698; long-chain-acyl-CoA dehydrogenase: SAM23877_2809.
10) 2-trans-Dodecenoyl-CoA <=> (S)-3-Hydroxydodecanoyl-CoA. (S)-3-Hydroxydodecanoyl-CoA <=> 2-trans-Dodecenoyl-CoA + H2O (R04170, EC 4.2.1.17). Catalysed by enoyl-CoA hydratase: echA; 3-hydroxyacyl-CoA dehydrogenase / enoyl-CoA hydratase / 3-hydroxybutyryl-CoA epimerase: SAM23877_6384.
11) (S)-3-Hydroxydodecanoyl-CoA <=> 3-Oxododecanoyl-CoA. (S)-3-Hydroxydodecanoyl-CoA + NAD+ <=> 3-Oxododecanoyl-CoA + NADH + H+ (R04741, EC 1.1.1.35). Catalysed by 3-hydroxyacyl-CoA dehydrogenase / enoyl-CoA hydratase / 3-hydroxybutyryl-CoA epimerase: SAM23877_6384.
12) 3-Oxododecanoyl-CoA <=> Decanoyl-CoA + Acetyl-CoA. Decanoyl-CoA + Acetyl-CoA <=> CoA + 3-Oxododecanoyl-CoA (R04742, EC 2.3.1.16). Catalysed by acetyl-CoA acyltransferase: fadA.
13) Decanoyl-CoA => trans-Dec-2-enoyl-CoA. Decanoyl-CoA + FAD <=> trans-Dec-2-enoyl-CoA + FADH2 (R04754, EC 1.3.8.7, 1.3.8.8). Catalysed by acyl-CoA dehydrogenase: SAM23877_1749, SAM23877_0488, SAM23877_5698; long-chain-acyl-CoA dehydrogenase: SAM23877_2809.
14) trans-Dec-2-enoyl-CoA <=> (S)-Hydroxydecanoyl-CoA. (S)-Hydroxydecanoyl-CoA <=> trans-Dec-2-enoyl-CoA + H2O (R04744, EC 4.2.1.17). Catalysed by enoyl-CoA hydratase: echA; 3-hydroxyacyl-CoA dehydrogenase / enoyl-CoA hydratase / 3-hydroxybutyryl-CoA epimerase: SAM23877_6384.
15) (S)-Hydroxydecanoyl-CoA <=> 3-Oxodecanoyl-CoA. Reaction R04743. No gene is listed for this step.
16) 3-Oxodecanoyl-CoA <=> Octanoyl-CoA + Acetyl-CoA. Octanoyl-CoA + Acetyl-CoA <=> CoA + 3-Oxodecanoyl-CoA (R03778, EC 2.3.1.16). Catalysed by acetyl-CoA acyltransferase: fadA.
17) Octanoyl-CoA => trans-Oct-2-enoyl-CoA. Octanoyl-CoA + FAD <=> trans-Oct-2-enoyl-CoA + FADH2 (R03777, EC 1.3.8.7, 1.3.8.8). Catalysed by acyl-CoA dehydrogenase: SAM23877_1749, SAM23877_0488, SAM23877_5698; long-chain-acyl-CoA dehydrogenase: SAM23877_2809.
18) trans-Oct-2-enoyl-CoA <=> (S)-3-Hydroxyoctanoyl-CoA. (S)-3-Hydroxyoctanoyl-CoA <=> trans-Oct-2-enoyl-CoA + H2O (R04746, EC 4.2.1.17). Catalysed by enoyl-CoA hydratase: echA; 3-hydroxyacyl-CoA dehydrogenase / enoyl-CoA hydratase / 3-hydroxybutyryl-CoA epimerase: SAM23877_6384.
19) (S)-3-Hydroxyoctanoyl-CoA <=> 3-Oxooctanoyl-CoA. (S)-3-Hydroxyoctanoyl-CoA + NAD+ <=> 3-Oxooctanoyl-CoA + NADH + H+ (R04745, EC 1.1.1.35). Catalysed by 3-hydroxyacyl-CoA dehydrogenase / enoyl-CoA hydratase / 3-hydroxybutyryl-CoA epimerase: SAM23877_6384.
20) 3-Oxooctanoyl-CoA <=> Hexanoyl-CoA + Acetyl-CoA. Hexanoyl-CoA + Acetyl-CoA <=> CoA + 3-Oxooctanoyl-CoA (R04747, EC 2.3.1.16). Catalysed by acetyl-CoA acyltransferase: fadA.
21) Hexanoyl-CoA => trans-Hex-2-enoyl-CoA. Hexanoyl-CoA + FAD <=> trans-Hex-2-enoyl-CoA + FADH2 (R04751, EC 1.3.8.7, 1.3.8.8). Catalysed by acyl-CoA dehydrogenase: SAM23877_1749, SAM23877_0488, SAM23877_5698; long-chain-acyl-CoA dehydrogenase: SAM23877_2809.
22) trans-Hex-2-enoyl-CoA <=> (S)-Hydroxyhexanoyl-CoA. (S)-Hydroxyhexanoyl-CoA <=> trans-Hex-2-enoyl-CoA + H2O (R04749, EC 4.2.1.17). Catalysed by enoyl-CoA hydratase: echA; 3-hydroxyacyl-CoA dehydrogenase / enoyl-CoA hydratase / 3-hydroxybutyryl-CoA epimerase: SAM23877_6384.
23) (S)-Hydroxyhexanoyl-CoA <=> 3-Oxohexanoyl-CoA. (S)-Hydroxyhexanoyl-CoA + NAD+ <=> 3-Oxohexanoyl-CoA + NADH + H+ (R04748, EC 1.1.1.35). Catalysed by 3-hydroxyacyl-CoA dehydrogenase / enoyl-CoA hydratase / 3-hydroxybutyryl-CoA epimerase: SAM23877_6384.
24) 3-Oxohexanoyl-CoA <=> Butanoyl-CoA + Acetyl-CoA. Acetyl-CoA + Butanoyl-CoA <=> CoA + 3-Oxohexanoyl-CoA (R01177, EC 2.3.1.16, 2.3.1.9). Catalysed by acetyl-CoA C-acetyltransferase: SAM23877_4316, SAM23877_5146, bktB (SAM23877_6566), SAM23877_6383, fadA (SAM23877_3131); acetyl-CoA acyltransferase: fadA.
25) Butanoyl-CoA => Crotonoyl-CoA. Butanoyl-CoA + FAD <=> FADH2 + Crotonoyl-CoA (R01175, EC 1.3.8.7). Catalysed by acyl-CoA dehydrogenase: SAM23877_1749, SAM23877_0488, SAM23877_5698.
26) Crotonoyl-CoA <=> (S)-3-Hydroxybutanoyl-CoA. (S)-3-Hydroxybutanoyl-CoA <=> Crotonoyl-CoA + H2O (R03026, EC 4.2.1.17). Catalysed by enoyl-CoA hydratase: echA; 3-hydroxyacyl-CoA dehydrogenase / enoyl-CoA hydratase / 3-hydroxybutyryl-CoA epimerase: SAM23877_6384.
27) (S)-3-Hydroxybutanoyl-CoA <=> Acetoacetyl-CoA. (S)-3-Hydroxybutanoyl-CoA + NAD+ <=> Acetoacetyl-CoA + NADH + H+ (R01975, EC 1.1.1.35). Catalysed by 3-hydroxyacyl-CoA dehydrogenase / enoyl-CoA hydratase / 3-hydroxybutyryl-CoA epimerase: SAM23877_6384.
28) Acetoacetyl-CoA <=> Acetyl-CoA. 2 Acetyl-CoA <=> CoA + Acetoacetyl-CoA (R00238, EC 2.3.1.16, 2.3.1.9). Catalysed by acetyl-CoA C-acetyltransferase: SAM23877_4316, SAM23877_5146, bktB, SAM23877_6383, fadA; acetyl-CoA acyltransferase: fadA.

Further reactions:
* Hexadecanoic acid <=> Palmitoyl-CoA. ATP + Hexadecanoic acid + CoA <=> AMP + Palmitoyl-CoA + Diphosphate (R01280, EC 6.2.1.3). Catalysed by long-chain-fatty-acid---CoA ligase: fadD (SAM23877_2750), SAM23877_0879, SAM23877_1751, cgc22 (SAM23877_6654), SAM23877_2607, fadD (SAM23877_4318), fadD (SAM23877_2228), SAM23877_6455, fadD (SAM23877_6254).
* (S)-3-Hydroxybutanoyl-CoA <=> (R)-3-Hydroxybutanoyl-CoA (R03276, EC 5.1.2.3). Catalysed by 3-hydroxyacyl-CoA dehydrogenase / enoyl-CoA hydratase / 3-hydroxybutyryl-CoA epimerase: SAM23877_6384.
* Glutaryl-CoA => Crotonoyl-CoA. Glutaryl-CoA + FAD <=> FADH2 + Crotonoyl-CoA + CO2 (R02487, EC 1.3.8.6). Catalysed by glutaryl-CoA dehydrogenase: SAM23877_1808, SAM23877_7178.
* Primary alcohol <=> Aldehyde. Primary alcohol + NAD+ <=> Aldehyde + NADH + H+ (R00623, EC 1.1.1.1). Catalysed by S-(hydroxymethyl)glutathione dehydrogenase / alcohol dehydrogenase: SAM23877_1765; alcohol dehydrogenase, propanol-preferring: SAM23877_0847.
* Aldehyde <=> Fatty acid. Aldehyde + NAD+ + H2O <=> Fatty acid + NADH + H+ (R00631, EC 1.2.1.3). Catalysed by aldehyde dehydrogenase (NAD+): yfmT (SAM23877_4144), SAM23877_0956, ald (SAM23877_1766), dhaS (SAM23877_4732).
* Oxidized rubredoxin => Reduced rubredoxin. 2 Reduced rubredoxin + NAD+ + H+ <=> 2 Oxidized rubredoxin + NADH (R02000, EC 1.18.1.3). Catalysed by 3-phenylpropionate/trans-cinnamate dioxygenase ferredoxin reductase component: SAM23877_2522, SAM23877_2199.

Modules complete in this genome:
* beta-Oxidation, acyl-CoA synthesis (M00086)
* beta-Oxidation (M00087)
